Organism: Suttonella indologenes. Proteins placed by automatic annotation (unreviewed entries).

Sub-pathway: sn-glycerol 3-phosphate from glycerol
Step 1 of 1: glycerol kinase (EC 2.7.1.30). Genes: glpK (NCTC10717_02329, A0A380N264)
  glycerol + ATP = sn-glycerol 3-phosphate + ADP + H(+) [RHEA:21644]

Pathway: glycerol degradation via glycerol kinase pathway (polyol metabolism) in Suttonella indologenes.
